Peptidoglycan biosynthesis in Prevotella dentalis DSM 3688

Class: Cell wall biogenesis. Proteins placed by automatic annotation (unreviewed entries).

Member: D-alanine--D-alanine ligase (EC 6.3.2.4). Genes: ddl (Prede_0145, F9D3V7)
  2 D-alanine + ATP = D-alanyl-D-alanine + ADP + phosphate + H(+) [RHEA:11224]
Member: UDP-N-acetylmuramate dehydrogenase (EC 1.3.1.98). Genes: murB (Prede_0478, F9D0B7)
  UDP-N-acetyl-alpha-D-muramate + NADP(+) = UDP-N-acetyl-3-O-(1-carboxyvinyl)-alpha-D-glucosamine + NADPH + H(+) [RHEA:12248]
Member: glutamate racemase (EC 5.1.1.3). Genes: murI (Prede_1290, F9D2T2)
  L-glutamate = D-glutamate [RHEA:12813]
Member: UDP-N-acetylmuramoyl-L-alanine--D-glutamate ligase (EC 6.3.2.9). Genes: murD (Prede_0101, F9D3R2)
  UDP-N-acetyl-alpha-D-muramoyl-L-alanine + D-glutamate + ATP = UDP-N-acetyl-alpha-D-muramoyl-L-alanyl-D-glutamate + ADP + phosphate + H(+) [RHEA:16429]
Member: UDP-N-acetylglucosamine 1-carboxyvinyltransferase (EC 2.5.1.7). Genes: murA (Prede_1172, F9D2L3)
  phosphoenolpyruvate + UDP-N-acetyl-alpha-D-glucosamine = UDP-N-acetyl-3-O-(1-carboxyvinyl)-alpha-D-glucosamine + phosphate [RHEA:18681]
Member: UDP-N-acetylmuramate--L-alanine ligase (EC 6.3.2.8). Genes: Prede_0098 (F9D3Q9)
  UDP-N-acetyl-alpha-D-muramate + L-alanine + ATP = UDP-N-acetyl-alpha-D-muramoyl-L-alanine + ADP + phosphate + H(+) [RHEA:23372]
Member: UDP-N-acetylmuramoyl-L-alanyl-D-glutamate--2,6-diaminopimelate ligase (EC 6.3.2.13). Genes: murE (Prede_0103, L0JB16)
  UDP-N-acetyl-alpha-D-muramoyl-L-alanyl-D-glutamate + meso-2,6-diaminopimelate + ATP = UDP-N-acetyl-alpha-D-muramoyl-L-alanyl-gamma-D-glutamyl-meso-2,6-diaminopimelate + ADP + phosphate + H(+) [RHEA:23676]
Member: peptidoglycan glycosyltransferase (EC 2.4.99.28). Genes: mtgA (Prede_1742, U3GLG0)
  [GlcNAc-(1->4)-Mur2Ac(oyl-L-Ala-gamma-D-Glu-L-Lys-D-Ala-D-Ala)](n)-di-trans,octa-cis-undecaprenyl diphosphate + beta-D-GlcNAc-(1->4)-Mur2Ac(oyl-L-Ala-gamma-D-Glu-L-Lys-D-Ala-D-Ala)-di-trans,octa-cis-undecaprenyl diphosphate = [GlcNAc-(1->4)-Mur2Ac(oyl-L-Ala-gamma-D-Glu-L-Lys-D-Ala-D-Ala)](n+1)-di-trans,octa-cis-undecaprenyl diphosphate + di-trans,octa-cis-undecaprenyl diphosphate + H(+) [RHEA:23708]
Member: UDP-N-acetylmuramoyl-tripeptide--D-alanyl-D-alanine ligase (EC 6.3.2.10). Genes: murF (Prede_0128, F9D3T9)
  D-alanyl-D-alanine + UDP-N-acetyl-alpha-D-muramoyl-L-alanyl-gamma-D-glutamyl-meso-2,6-diaminopimelate + ATP = UDP-N-acetyl-alpha-D-muramoyl-L-alanyl-gamma-D-glutamyl-meso-2,6-diaminopimeloyl-D-alanyl-D-alanine + ADP + phosphate + H(+) [RHEA:28374]
Member: phospho-N-acetylmuramoyl-pentapeptide-transferase (EC 2.7.8.13). Genes: mraY (Prede_0102, F9D3R3)
  UDP-N-acetyl-alpha-D-muramoyl-L-alanyl-gamma-D-glutamyl-meso-2,6-diaminopimeloyl-D-alanyl-D-alanine + di-trans,octa-cis-undecaprenyl phosphate = di-trans,octa-cis-undecaprenyl diphospho-N-acetyl-alpha-D-muramoyl-L-alanyl-D-glutamyl-meso-2,6-diaminopimeloyl-D-alanyl-D-alanine + UMP [RHEA:28386]
Member: undecaprenyldiphospho-muramoylpentapeptide beta-N-acetylglucosaminyltransferase (EC 2.4.1.227). Genes: murG (Prede_0099, L0JA68)
  di-trans,octa-cis-undecaprenyl diphospho-N-acetyl-alpha-D-muramoyl-L-alanyl-D-glutamyl-meso-2,6-diaminopimeloyl-D-alanyl-D-alanine + UDP-N-acetyl-alpha-D-glucosamine = di-trans,octa-cis-undecaprenyl diphospho-[N-acetyl-alpha-D-glucosaminyl-(1->4)]-N-acetyl-alpha-D-muramoyl-L-alanyl-D-glutamyl-meso-2,6-diaminopimeloyl-D-alanyl-D-alanine + UDP + H(+) [RHEA:31227]
Other members. Genes: Prede_2281 (L0JG41)
